Pathway: Mycolic acid biosynthesis - Corynebacterium camporealensis
KEGG pathway ccj00074
Organism: Corynebacterium camporealensis (Prokaryotes > Bacteria > Actinomycetota > Corynebacterium)
Projected from a reference pathway through KEGG orthologs, so not all of it need apply to this organism.
Class: Metabolism > Lipid metabolism

Mycolic acids are alpha-alkyl, beta-hydroxy long-chain fatty acids, which are essential components of the cell walls of mycobacteria and related bacteria such as Nocardia and Rhodococcus. The structures of mycolic acids are composed of a meromycolic chain and an alpha-branch. Functional groups and carbon chain lengths vary depending on the genus, species and strain levels of bacteria. Corynebacteria also synthesize mycolic acids, called corynomycolic acids, which are shorter and less modified than mycobacterial mycolic acids. In mycobacteria, the biosynthetic pathway starts with de novo synthesis and elongation of fatty acids by FAS I and FAS II, respectively. FAS II products undergo further elongation, desaturation and modification to produce meromycolic acids, while carboxylation of very-long-chain acyl-CoA further elongated by FAS I yields carboxyacyl-CoA (alpha-branch). Mycolic beta-ketoester formed by condensation of the activated meromycolic chain and the carboxylated acyl chain, upon reduction, leads to the mature mycolate, TMM (trehalose monomycolate). Mycolyltransferase (Ag85) then catalyzes the transfer of a mycolate from TMM to the cell wall arabinogalactan and to other TMMs to form mAGP and TDM (trehalose dimycolate), respectively.

## Mycolic acid biosynthesis, meromycolic acid + alpha-carboxyacyl-CoA + trehalose => TMM => TDM/mAGP/GMM (module M00887, complete in this genome)
1) Very-long-chain acyl-CoA => Very-long-chain alpha-carboxyacyl-CoA. ATP + Very-long-chain acyl-CoA + HCO3- <=> ADP + Orthophosphate + Very-long-chain alpha-carboxyacyl-CoA (R13256, EC 6.4.1.-). Catalysed by acetyl-CoA/propionyl-CoA/long-chain acyl-CoA carboxylase, biotin carboxylase, biotin carboxyl carrier protein: UL81_02475, UL81_02615; long-chain acyl-CoA carboxylase carboxyl transferase subunit: UL81_10670; propionyl-CoA/long-chain acyl-CoA carboxylase carboxyl transferase subunit: UL81_02510, UL81_02520; acyl-CoA carboxylase epsilon subunit: UL81_02505.
2) New starting compound: Meromycolic acid => Meromycoloyl-[acp Pks13]. ATP + Meromycolic acid + Acyl-carrier protein <=> AMP + Diphosphate + Meromycoloyl-[acp Pks13] (R13274, EC 6.2.1.-). Catalysed by fatty acyl-AMP ligase FadD32: UL81_10680.
3) Meromycoloyl-[acp Pks13] + Very-long-chain alpha-carboxyacyl-CoA + alpha,alpha-Trehalose => Trehalose mycolic-beta-ketoester. Meromycoloyl-[acp] + Very-long-chain alpha-carboxyacyl-CoA + alpha,alpha-Trehalose <=> Trehalose mycolic-beta-ketoester + CoA + CO2 + Acyl-carrier protein (R13275). Catalysed by polyketide synthase 13: UL81_10675.
4) Trehalose mycolic-beta-ketoester => Trehalose monomycolate. Trehalose monomycolate + NADP+ <=> Trehalose mycolic-beta-ketoester + NADPH + H+ (R13276). Catalysed by mycolic acid reductase: cmrA (UL81_09070).
5) Trehalose monomycolate => Trehalose dimycolate. 2 Trehalose monomycolate <=> alpha,alpha-Trehalose + Trehalose dimycolate (R13277, EC 2.3.1.122). Catalysed by diacylglycerol O-acyltransferase / trehalose O-mycolyltransferase / mycolyltransferase Ag85: UL81_10715.
6) From the product of step 4: Trehalose monomycolate => mAGP. Trehalose monomycolate + AGP <=> alpha,alpha-Trehalose + mAGP (R13278, EC 2.3.1.-). Catalysed by diacylglycerol O-acyltransferase / trehalose O-mycolyltransferase / mycolyltransferase Ag85: UL81_10715.
7) From the product of step 4: Trehalose monomycolate + D-Glucose => Glucose monomycolate. Trehalose monomycolate + D-Glucose <=> alpha,alpha-Trehalose + Glucose monomycolate (R13280, EC 2.3.1.-). Catalysed by diacylglycerol O-acyltransferase / trehalose O-mycolyltransferase / mycolyltransferase Ag85: UL81_10715.

## Further reactions
- Acetyl-CoA => Malonyl-CoA. ATP + Acetyl-CoA + HCO3- <=> ADP + Orthophosphate + Malonyl-CoA (R00742, EC 6.4.1.2). Catalysed by acetyl-CoA/propionyl-CoA/long-chain acyl-CoA carboxylase, biotin carboxylase, biotin carboxyl carrier protein: UL81_02475, UL81_02615.
- Malonyl-CoA + Acyl-carrier protein => Malonyl-[acyl-carrier protein]. Malonyl-CoA + Acyl-carrier protein <=> CoA + Malonyl-[acyl-carrier protein] (R01626, EC 2.3.1.-). Catalysed by fatty acid synthase, bacteria type: UL81_01235, UL81_09140.
- Apo-[acyl-carrier protein] => Acyl-carrier protein. CoA + Apo-[acyl-carrier protein] <=> Adenosine 3',5'-bisphosphate + Acyl-carrier protein (R01625, EC 2.7.8.7). Catalysed by holo-[acyl-carrier protein] synthase: acpS (UL81_09135); enterobactin synthetase component D / holo-[acyl-carrier protein] synthase: UL81_07160.

## Other genes on the map
- /: holo-[acyl-carrier protein] synthase [EC:6.3.2.14 2.7.8.7]
- UL81_08305: acyl carrier protein [K02078]

## Modules complete in this genome
- Mycolic acid biosynthesis, meromycolic acid + alpha-carboxyacyl-CoA + trehalose => TMM => TDM/mAGP/GMM (M00887)
